Pathway: One carbon pool by folate - Cronobacter turicensis
KEGG pathway ctu00670
Organism: Cronobacter turicensis (Prokaryotes > Bacteria > Enterobacteria > Cronobacter)
Genes are placed on KEGG's reference pathway by orthology. The organism may not use every step.
Class: Metabolism > Metabolism of cofactors and vitamins

Betaine biosynthesis, choline => betaine (module M00555, complete in this genome):
Step 1: Choline => Betaine aldehyde. Choline + Acceptor <=> Betaine aldehyde + Reduced acceptor (R01025, EC 1.1.99.1). Catalysed by choline dehydrogenase: betA (CTU_19200).
Step 2: Betaine aldehyde => Betaine. Betaine aldehyde + NAD+ + H2O <=> Betaine + NADH + 2 H+ (R02565, EC 1.2.1.8). Catalysed by betaine-aldehyde dehydrogenase: betB (CTU_19210). Alternatively: Betaine aldehyde + NADP+ + H2O <=> Betaine + NADPH + 2 H+ (R02566, EC 1.2.1.8). Catalysed by betaine-aldehyde dehydrogenase: betB.

Cysteine biosynthesis, homocysteine + serine => cysteine (module M00338, complete in this genome):
Step 1: L-Serine + L-Homocysteine => L-Cystathionine. L-Serine + L-Homocysteine <=> L-Cystathionine + H2O (R01290, EC 4.2.1.22). Catalysed by cystathionine beta-synthase: CTU_11050.
Step 2: L-Cystathionine => L-Cysteine. L-Cystathionine + H2O <=> L-Cysteine + Ammonia + 2-Oxobutanoate (R01001, EC 4.4.1.1). Catalysed by cystathionine gamma-lyase: metC (CTU_11060).

C1-unit interconversion, prokaryotes (module M00140, partly present):
Step 1: Tetrahydrofolate <=> 5,10-Methylenetetrahydrofolate. 5,10-Methylenetetrahydrofolate + Glycine + H2O <=> Tetrahydrofolate + L-Serine (R00945, EC 2.1.2.1). Catalysed by glycine hydroxymethyltransferase: glyA (CTU_31400).
Step 2: 5,10-Methylenetetrahydrofolate <=> 5,10-Methenyltetrahydrofolate. 5,10-Methylenetetrahydrofolate + NADP+ <=> 5,10-Methenyltetrahydrofolate + NADPH (R01220, EC 1.5.1.5). Catalysed by methylenetetrahydrofolate dehydrogenase (NADP+) / methenyltetrahydrofolate cyclohydrolase: folD (CTU_11150).
Step 3: 5,10-Methenyltetrahydrofolate <=> 10-Formyltetrahydrofolate. 5,10-Methenyltetrahydrofolate + H2O <=> 10-Formyltetrahydrofolate + H+ (R01655, EC 3.5.4.9). Catalysed by methylenetetrahydrofolate dehydrogenase (NADP+) / methenyltetrahydrofolate cyclohydrolase: folD.
Step 4: 10-Formyltetrahydrofolate <=> Tetrahydrofolate. Reaction R00943. No gene is listed for this step.

Further reactions:
L-Methionine => S-Adenosyl-L-methionine. Orthophosphate + Diphosphate + S-Adenosyl-L-methionine <=> ATP + L-Methionine + H2O (R00177, EC 2.5.1.6). Catalysed by S-adenosylmethionine synthetase: metK (CTU_34770).
5-Methyltetrahydrofolate <=> Tetrahydrofolate. 5-Methyltetrahydrofolate + L-Homocysteine <=> Tetrahydrofolate + L-Methionine (R00946, EC 2.1.1.13). Catalysed by 5-methyltetrahydrofolate--homocysteine methyltransferase: metH (CTU_38000).
Tetrahydrofolate <=> 5,10-Methylenetetrahydrofolate. [Protein]-S8-aminomethyldihydrolipoyllysine + Tetrahydrofolate <=> Dihydrolipoylprotein + 5,10-Methylenetetrahydrofolate + Ammonia (R04125, EC 2.1.2.10). Catalysed by glycine cleavage system T protein (aminomethyltransferase): gcvT (CTU_34540).
5,10-Methylenetetrahydrofolate <=> Dihydrofolate. dUMP + 5,10-Methylenetetrahydrofolate <=> Dihydrofolate + dTMP (R02101, EC 2.1.1.45). Catalysed by thymidylate synthase: thyA (CTU_33760).
Dihydrofolate <=> Tetrahydrofolate. Tetrahydrofolate + NAD+ <=> Dihydrofolate + NADH + H+ (R00936, EC 1.5.1.3). Catalysed by dihydrofolate reductase: folA (CTU_06800); dihydromonapterin reductase / dihydrofolate reductase: folM (CTU_20270).
Dihydrofolate <=> Tetrahydrofolate. Tetrahydrofolate + NADP+ <=> Dihydrofolate + NADPH + H+ (R00939, EC 1.5.1.3). Catalysed by dihydrofolate reductase: folA; dihydromonapterin reductase / dihydrofolate reductase: folM.
5,10-Methylenetetrahydrofolate => 5-Methyltetrahydrofolate. 5-Methyltetrahydrofolate + NAD+ <=> 5,10-Methylenetetrahydrofolate + NADH + H+ (R07168, EC 1.5.1.54). Catalysed by methylenetetrahydrofolate reductase (NADH): metF (CTU_01820).
5,10-Methenyltetrahydrofolate => Folinic acid. Folinic acid <=> 5,10-Methenyltetrahydrofolate + H2O (R02300, EC 2.1.2.10). Catalysed by glycine cleavage system T protein (aminomethyltransferase): gcvT.
Folinic acid => 5,10-Methenyltetrahydrofolate. ATP + Folinic acid + H+ <=> ADP + Orthophosphate + 5,10-Methenyltetrahydrofolate (R02301, EC 6.3.3.2). Catalysed by 5-formyltetrahydrofolate cyclo-ligase: ygfA (CTU_34610).
5,10-Methenyltetrahydrofolate => Tetrahydrofolate. 5'-Phosphoribosylglycinamide + 5,10-Methenyltetrahydrofolate + H2O <=> 5'-Phosphoribosyl-N-formylglycinamide + Tetrahydrofolate (R04326, EC 2.1.2.2). Catalysed by phosphoribosylglycinamide formyltransferase 1: purN (CTU_30830).
10-Formyltetrahydrofolate => Tetrahydrofolate. 10-Formyltetrahydrofolate + H2O <=> Formate + Tetrahydrofolate (R00944, EC 3.5.1.10). Catalysed by formyltetrahydrofolate deformylase: purU (CTU_23920).
10-Formyltetrahydrofolate <=> Tetrahydrofolate. 10-Formyltetrahydrofolate + 5'-Phosphoribosylglycinamide <=> Tetrahydrofolate + 5'-Phosphoribosyl-N-formylglycinamide (R04325, EC 2.1.2.2). Catalysed by phosphoribosylglycinamide formyltransferase 1: purN.
10-Formyltetrahydrofolate <=> Tetrahydrofolate. 10-Formyltetrahydrofolate + 1-(5'-Phosphoribosyl)-5-amino-4-imidazolecarboxamide <=> Tetrahydrofolate + 1-(5'-Phosphoribosyl)-5-formamido-4-imidazolecarboxamide (R04560, EC 2.1.2.3). Catalysed by phosphoribosylaminoimidazolecarboxamide formyltransferase / IMP cyclohydrolase: purH (CTU_03140).
L-Homocysteine => L-Methionine. S-Methyl-L-methionine + L-Homocysteine <=> 2 L-Methionine (R11063, EC 2.1.1.10). Catalysed by homocysteine S-methyltransferase: mmuM (CTU_09370).
Folate => Tetrahydrofolate. Tetrahydrofolate + 2 NAD+ <=> Folate + 2 NADH + 2 H+ (R00937, EC 1.5.1.3). Catalysed by dihydrofolate reductase: folA.
Folate => Tetrahydrofolate. Tetrahydrofolate + 2 NADP+ <=> Folate + 2 NADPH + 2 H+ (R00940, EC 1.5.1.3). Catalysed by dihydrofolate reductase: folA.
Folate <=> Dihydrofolate. Dihydrofolate + NAD+ <=> Folate + NADH + H+ (R02235, EC 1.5.1.3). Catalysed by dihydrofolate reductase: folA.
Folate <=> Dihydrofolate. Dihydrofolate + NADP+ <=> Folate + NADPH + H+ (R02236, EC 1.5.1.3). Catalysed by dihydrofolate reductase: folA.

Other genes on the map:
gcvP (CTU_34520): Glycine dehydrogenase [decarboxylating] [K00281; EC 1.4.4.2]
lpdA (CTU_07510): Dihydrolipoyl dehydrogenase [K00382; EC 1.8.1.4]
gcvH (CTU_34530): Glycine cleavage system H protein [K02437]

Modules complete in this genome:
Tetrahydrofolate biosynthesis, GTP => THF (M00126)
Cysteine biosynthesis, homocysteine + serine => cysteine (M00338)
Betaine biosynthesis, choline => betaine (M00555)
Glycine cleavage system (M00621)
